Organism: Neptunomonas qingdaonensis. Proteins placed by automatic annotation (unreviewed entries).

Member: 6-carboxytetrahydropterin synthase (EC 4.1.2.50). Genes: SAMN05216175_12025 (A0A1I2VW19)
  7,8-dihydroneopterin 3'-triphosphate + H2O = 6-carboxy-5,6,7,8-tetrahydropterin + triphosphate + acetaldehyde + 2 H(+) [RHEA:27966]
Member: 7-carboxy-7-deazaguanine synthase (EC 4.3.99.3). Genes: queE (SAMN05216175_104111, A0A1I2PZD0)
  6-carboxy-5,6,7,8-tetrahydropterin + H(+) = 7-carboxy-7-carbaguanine + NH4(+) [RHEA:27974]
Member: 7-cyano-7-deazaguanine synthase (EC 6.3.4.20). Genes: queC (SAMN05216175_11459, A0A1I2UUF8)
  7-carboxy-7-carbaguanine + NH4(+) + 2 ATP = 7-cyano-7-carbaguanine + 2 AMP + 2 diphosphate + 2 H(+) [RHEA:27982]

Pathway: 7-cyano-7-deazaguanine biosynthesis (purine metabolism) in Neptunomonas qingdaonensis.
